Pyruvate fermentation to lactate in Carnobacterium maltaromaticum LMA28

Class: Fermentation. Proteins placed by automatic annotation (unreviewed entries).

Sub-pathway: (S)-lactate from pyruvate
Step 1 of 1: L-lactate dehydrogenase (EC 1.1.1.27). Genes: ldh (BN424_462, K8E1Y3), ldh (BN424_615, K8E2C2)
  (S)-lactate + NAD(+) = pyruvate + NADH + H(+) [RHEA:23444]
